Pathway: Arginine biosynthesis - Aquitalea magnusonii
KEGG pathway amah00220
Organism: Aquitalea magnusonii (Prokaryotes > Bacteria > Betaproteobacteria > Aquitalea)
Genes are placed on KEGG's reference pathway by orthology. The organism may not use every step.
Class: Metabolism > Amino acid metabolism

Arginine biosynthesis, ornithine => arginine (module M00844, complete in this genome)
1) Carbamoyl phosphate + L-Ornithine => L-Citrulline. Carbamoyl phosphate + L-Ornithine <=> Orthophosphate + L-Citrulline (R01398, EC 2.1.3.3). Catalysed by ornithine carbamoyltransferase: DLM_0119, DLM_2880, DLM_1110.
2) L-Citrulline + L-Aspartate => N-(L-Arginino)succinate. ATP + L-Citrulline + L-Aspartate <=> AMP + Diphosphate + N-(L-Arginino)succinate (R01954, EC 6.3.4.5). Catalysed by argininosuccinate synthase: DLM_1111.
3) N-(L-Arginino)succinate => L-Arginine + Fumarate. N-(L-Arginino)succinate <=> Fumarate + L-Arginine (R01086, EC 4.3.2.1). Catalysed by argininosuccinate lyase: DLM_4130.

Arginine biosynthesis, glutamate => acetylcitrulline => arginine (module M00845, partly present)
1) L-Glutamate => N-Acetyl-L-glutamate. Acetyl-CoA + L-Glutamate <=> CoA + N-Acetyl-L-glutamate (R00259, EC 2.3.1.1). Catalysed by glutamate N-acetyltransferase / amino-acid N-acetyltransferase: DLM_4504; amino-acid N-acetyltransferase: DLM_0233; N-acetylglutamate synthase: DLM_2026.
2) N-Acetyl-L-glutamate => N-Acetyl-L-glutamate 5-phosphate. ATP + N-Acetyl-L-glutamate <=> ADP + N-Acetyl-L-glutamate 5-phosphate (R02649, EC 2.7.2.8). Catalysed by acetylglutamate kinase: DLM_4523.
3) N-Acetyl-L-glutamate 5-phosphate => N-Acetyl-L-glutamate 5-semialdehyde. N-Acetyl-L-glutamate 5-semialdehyde + Orthophosphate + NADP+ <=> N-Acetyl-L-glutamate 5-phosphate + NADPH + H+ (R03443, EC 1.2.1.38). Catalysed by N-acetyl-gamma-glutamyl-phosphate reductase: DLM_3329.
4) N-Acetyl-L-glutamate 5-semialdehyde => N-Acetylornithine. Reaction R02283. No gene is listed for this step.
5) N-Acetylornithine + Carbamoyl phosphate => N-Acetyl-L-citrulline. Reaction R07245. No gene is listed for this step.
6) N-Acetyl-L-citrulline => L-Citrulline. N-Acetyl-L-citrulline + H2O <=> Acetate + L-Citrulline (R09107, EC 3.5.1.16). Catalysed by acetylornithine deacetylase: DLM_1653, DLM_1155.
7) L-Citrulline + L-Aspartate => N-(L-Arginino)succinate. Reaction R01954 (DLM_1111), as in step 2 of module M00844.
8) N-(L-Arginino)succinate => L-Arginine + Fumarate. Reaction R01086 (DLM_4130), as in step 3 of module M00844.

Ornithine biosynthesis, glutamate => ornithine (module M00028, partly present)
1) L-Glutamate => N-Acetyl-L-glutamate. Reaction R00259 (DLM_4504, DLM_0233, DLM_2026), as in step 1 of module M00845.
2) N-Acetyl-L-glutamate => N-Acetyl-L-glutamate 5-phosphate. Reaction R02649 (DLM_4523), as in step 2 of module M00845.
3) N-Acetyl-L-glutamate 5-phosphate => N-Acetyl-L-glutamate 5-semialdehyde. Reaction R03443 (DLM_3329), as in step 3 of module M00845.
4) N-Acetyl-L-glutamate 5-semialdehyde => N-Acetylornithine. Reaction R02283. No gene is listed for this step.
5) N-Acetylornithine => L-Ornithine. N-Acetylornithine + H2O <=> Acetate + L-Ornithine (R00669, EC 3.5.1.16). Catalysed by acetylornithine deacetylase: DLM_1653, DLM_1155. Alternatively: N-Acetylornithine + L-Glutamate <=> L-Ornithine + N-Acetyl-L-glutamate (R02282, EC 2.3.1.35). Catalysed by glutamate N-acetyltransferase / amino-acid N-acetyltransferase: DLM_4504.

Ornithine-ammonia cycle (module M00978, partly present)
1) Ammonia => L-Glutamine. ATP + L-Glutamate + Ammonia <=> ADP + Orthophosphate + L-Glutamine (R00253, EC 6.3.1.2). Catalysed by glutamine synthetase: DLM_1118, DLM_1126, DLM_1853, DLM_4232, DLM_3198, DLM_3080.
2) L-Glutamine => Carbamoyl phosphate. 2 ATP + L-Glutamine + HCO3- + H2O <=> 2 ADP + Orthophosphate + L-Glutamate + Carbamoyl phosphate (R00575, EC 6.3.5.5). Catalysed by carbamoyl-phosphate synthase large subunit: DLM_0097; carbamoyl-phosphate synthase small subunit: DLM_0095.
3) Carbamoyl phosphate => L-Citrulline. Reaction R01398 (DLM_0119, DLM_2880, DLM_1110), as in step 1 of module M00844.
4) L-Citrulline => N-(L-Arginino)succinate. Reaction R01954 (DLM_1111), as in step 2 of module M00844.
5) N-(L-Arginino)succinate => L-Arginine. Reaction R01086 (DLM_4130), as in step 3 of module M00844.
6) L-Arginine => CO2 + Ammonia. Reaction R13308. No gene is listed for this step.

Further reactions
- L-Glutamate <=> Ammonia. L-Glutamate + NAD+ + H2O <=> 2-Oxoglutarate + Ammonia + NADH + H+ (R00243, EC 1.4.1.2). Catalysed by glutamate dehydrogenase: DLM_0862.
- Ammonia <=> Carbamoyl phosphate. ATP + Ammonia + HCO3- <=> ADP + Carbamoyl phosphate + H2O (R00150, EC 2.7.2.2). Catalysed by carbamate kinase: DLM_0121, DLM_2878.
- L-Glutamate <=> Ammonia. L-Glutamate + NADP+ + H2O <=> 2-Oxoglutarate + Ammonia + NADPH + H+ (R00248, EC 1.4.1.4). Catalysed by glutamate dehydrogenase (NADP+): DLM_1794.
- L-Arginine <=> L-Citrulline. L-Arginine + H2O <=> L-Citrulline + Ammonia (R00552, EC 3.5.3.6). Catalysed by arginine deiminase: DLM_0118, DLM_2881.
- L-Glutamine => Ammonia. L-Glutamine + H2O <=> L-Glutamate + Ammonia (R00256, EC 3.5.1.2, 6.3.5.5). Catalysed by glutaminase: DLM_4087; carbamoyl-phosphate synthase large subunit: DLM_0097; carbamoyl-phosphate synthase small subunit: DLM_0095.
- Urea <=> Urea-1-carboxylate. ATP + Urea + HCO3- <=> ADP + Orthophosphate + Urea-1-carboxylate (R00774, EC 6.3.4.6). Catalysed by urea/guanidine carboxylase: DLM_2237.
- Urea => Ammonia + HCO3-. Urea + 2 H2O <=> HCO3- + 2 Ammonia (R13420, EC 3.5.1.5). Catalysed by urease subunit alpha: DLM_1375; urease subunit beta: DLM_1374; urease subunit gamma: DLM_1373.
- 2-Oxoglutarate => L-Glutamate. L-Alanine + 2-Oxoglutarate <=> Pyruvate + L-Glutamate (R00258, EC 2.6.1.2). Catalysed by alanine-synthesizing transaminase: DLM_0183.

Modules complete in this genome
- Arginine biosynthesis, ornithine => arginine (M00844)
